ecModel_batch (Yeast-Species-GEMs, ec_Dekkera_bruxellensis_GEM): Meiosis - yeast
Organism: Brettanomyces bruxellensis
5 reactions and 21 genes.

1. adenylate cyclase (r_0147), EC 4.6.1.1
   ATP → 3',5'-cyclic AMP + diphosphate  (cytoplasm)
   Genes: CYR1

2. D-fructose transport (r_1134)
   D-fructose [extracellular] + H+ [extracellular] → D-fructose [cytoplasm] + H+ [cytoplasm]
   Genes: HXT15 or HXT7 or HXT6 or HXT3 or HXT13 or HXT10 or HXT4 or HXT1 or HXT5 or HXT8 or HXT9 or HXT16 or HXT2 or HXT17 or HXT11 or A0A3F2YAB6_DEKBR

3. D-galactose transport (r_1135)
   D-galactose [extracellular] + H+ [extracellular] → D-galactose [cytoplasm] + H+ [cytoplasm]
   Genes: STL1 or HXT10 or HXT9 or GAL2 or HXT11

4. D-mannose transport (r_1139)
   D-mannose [extracellular] + H+ [extracellular] → D-mannose [cytoplasm] + H+ [cytoplasm]
   Genes: HXT15 or HXT7 or HXT6 or HXT3 or HXT13 or HXT10 or HXT4 or HXT1 or HXT5 or HXT8 or HXT9 or HXT16 or HXT2 or HXT17 or HXT11 or A0A3F2YAB6_DEKBR

5. glucose transport (r_1166)
   D-glucose [extracellular] → D-glucose [cytoplasm]
   Genes: HXT15 or MPH2 or HXT7 or HXT6 or HXT3 or STL1 or HXT13 or HXT10 or HXT4 or HXT1 or HXT5 or HXT8 or HXT9 or HXT16 or MPH3 or GAL2 or HXT2 or HXT17 or HXT11 or A0A3F2YAB6_DEKBR

Genes: CYR1, HXT15, HXT7, HXT6, HXT3, HXT13, HXT10, HXT4, HXT1, HXT5, HXT8, HXT9, HXT16, HXT2, HXT17, HXT11, A0A3F2YAB6_DEKBR, STL1, GAL2, MPH2, MPH3